MapMan bin: Protein homeostasis > ubiquitin-proteasome system > 26S proteasome > 19S regulatory particle > non-ATPase components > regulatory component RPN2
Species: Aquilegia oxysepala
Database: MapMan bin assignment (PLAZA 5.0)
Identifier: 19.2.5.2.2.2
Parent bin: Protein homeostasis > ubiquitin-proteasome system > 26S proteasome > 19S regulatory particle > non-ATPase components

Genes assigned to this bin (2):
- Aqoxy5G01459
- Aqoxy5G00076
